Pathway: Histidine metabolism - Brevundimonas naejangsanensis
KEGG pathway bne00340
Organism: Brevundimonas naejangsanensis (Prokaryotes > Bacteria > Alphaproteobacteria > Brevundimonas)
Projected from a reference pathway through KEGG orthologs, so not all of it need apply to this organism.
Class: Metabolism > Amino acid metabolism

## Histidine biosynthesis, PRPP => histidine (module M00026, complete in this genome)
(1) 5-Phospho-alpha-D-ribose 1-diphosphate <=> 1-(5-Phospho-D-ribosyl)-ATP. 1-(5-Phospho-D-ribosyl)-ATP + Diphosphate <=> ATP + 5-Phospho-alpha-D-ribose 1-diphosphate (R01071, EC 2.4.2.17). Catalysed by ATP phosphoribosyltransferase: DA69_10305.
(2) 1-(5-Phospho-D-ribosyl)-ATP => Phosphoribosyl-AMP. 1-(5-Phospho-D-ribosyl)-ATP + H2O <=> Phosphoribosyl-AMP + Diphosphate (R04035, EC 3.6.1.31). Catalysed by phosphoribosyl-AMP cyclohydrolase / phosphoribosyl-ATP pyrophosphohydrolase: DA69_10335.
(3) Phosphoribosyl-AMP => 5-(5-Phospho-D-ribosylaminoformimino)-1-(5-phosphoribosyl)-imidazole-4-carboxamide. Phosphoribosyl-AMP + H2O <=> 5-(5-Phospho-D-ribosylaminoformimino)-1-(5-phosphoribosyl)-imidazole-4-carboxamide (R04037, EC 3.5.4.19). Catalysed by phosphoribosyl-AMP cyclohydrolase / phosphoribosyl-ATP pyrophosphohydrolase: DA69_10335.
(4) 5-(5-Phospho-D-ribosylaminoformimino)-1-(5-phosphoribosyl)-imidazole-4-carboxamide <=> N-(5'-Phospho-D-1'-ribulosylformimino)-5-amino-1-(5''-phospho-D-ribosyl)-4-imidazolecarboxamide (R04640, EC 5.3.1.16). Catalysed by phosphoribosylformimino-5-aminoimidazole carboxamide ribotide isomerase: DA69_10325.
(5) N-(5'-Phospho-D-1'-ribulosylformimino)-5-amino-1-(5''-phospho-D-ribosyl)-4-imidazolecarboxamide => D-erythro-1-(Imidazol-4-yl)glycerol 3-phosphate. N-(5'-Phospho-D-1'-ribulosylformimino)-5-amino-1-(5''-phospho-D-ribosyl)-4-imidazolecarboxamide + L-Glutamine <=> D-erythro-1-(Imidazol-4-yl)glycerol 3-phosphate + 1-(5'-Phosphoribosyl)-5-amino-4-imidazolecarboxamide + L-Glutamate (R04558, EC 4.3.2.10). Catalysed by imidazole glycerol-phosphate synthase subunit HisF: DA69_10330; imidazole glycerol-phosphate synthase subunit HisH: DA69_10320.
(6) D-erythro-1-(Imidazol-4-yl)glycerol 3-phosphate => 3-(Imidazol-4-yl)-2-oxopropyl phosphate. D-erythro-1-(Imidazol-4-yl)glycerol 3-phosphate <=> 3-(Imidazol-4-yl)-2-oxopropyl phosphate + H2O (R03457, EC 4.2.1.19). Catalysed by imidazoleglycerol-phosphate dehydratase / histidinol-phosphatase: DA69_10315.
(7) 3-(Imidazol-4-yl)-2-oxopropyl phosphate <=> L-Histidinol phosphate. L-Histidinol phosphate + 2-Oxoglutarate <=> 3-(Imidazol-4-yl)-2-oxopropyl phosphate + L-Glutamate (R03243, EC 2.6.1.9). Catalysed by histidinol-phosphate aminotransferase: DA69_13630.
(8) L-Histidinol phosphate => L-Histidinol. L-Histidinol phosphate + H2O <=> L-Histidinol + Orthophosphate (R03013, EC 3.1.3.15). Catalysed by imidazoleglycerol-phosphate dehydratase / histidinol-phosphatase: DA69_10315.
(9) L-Histidinol => L-Histidinal. L-Histidinol + NAD+ <=> L-Histidinal + NADH + H+ (R03012, EC 1.1.1.23). Catalysed by histidinol dehydrogenase: DA69_10310.
(10) L-Histidinal => L-Histidine. L-Histidinal + H2O + NAD+ <=> L-Histidine + NADH + H+ (R01163, EC 1.1.1.23). Catalysed by histidinol dehydrogenase: DA69_10310.

## Histidine degradation, histidine => N-formiminoglutamate => glutamate (module M00045, complete in this genome)
(1) L-Histidine => Urocanate. L-Histidine <=> Urocanate + Ammonia (R01168, EC 4.3.1.3). Catalysed by histidine ammonia-lyase: DA69_06265.
(2) Urocanate => 4-Imidazolone-5-propanoate. 4-Imidazolone-5-propanoate <=> Urocanate + H2O (R02914, EC 4.2.1.49). Catalysed by urocanate hydratase: DA69_06260.
(3) 4-Imidazolone-5-propanoate => N-Formimino-L-glutamate. 4-Imidazolone-5-propanoate + H2O <=> N-Formimino-L-glutamate (R02288, EC 3.5.2.7). Catalysed by imidazolonepropionase: DA69_06245.
(4) N-Formimino-L-glutamate => N-Formyl-L-glutamate. Reaction R02286. No gene is listed for this step.
(5) N-Formyl-L-glutamate => L-Glutamate. Reaction R00525. No gene is listed for this step.
  Alternative to steps 4-5: N-Formimino-L-glutamate => L-Glutamate. N-Formimino-L-glutamate + H2O <=> L-Glutamate + Formamide (R02285, EC 3.5.3.8). Catalysed by formiminoglutamase: DA69_06250.

## Further reactions
  Imidazole-4-acetaldehyde => Imidazole-4-acetate. Imidazole-4-acetaldehyde + NAD+ + H2O <=> Imidazole-4-acetate + NADH + H+ (R04065, EC 1.2.1.3). Catalysed by aldehyde dehydrogenase (NAD+): DA69_03120, DA69_08015.

## Modules complete in this genome
  Histidine biosynthesis, PRPP => histidine (M00026)
  Histidine degradation, histidine => N-formiminoglutamate => glutamate (M00045)
